One subsystem of EMBL GEMs Mycoplasma anseris ATCC 49234, a genome-scale metabolic model of Mycoplasma anseris ATCC 49234: 3 reactions.
The model file names no subsystems; reactions are grouped by the subsystem or pathway that their identifiers have in BiGG, VMH, KEGG or MetaCyc, so a group may be only a fragment of its pathway.

1. Fatty acid biosynthesis (n-C14:0)
   Dodecanoyl-ACP (n-C12:0ACP) + 3 H+ + Malonyl-[acyl-carrier protein] + 2 NADPH -> Acyl carrier protein + CO2 + H2O + Myristoyl-ACP (n-C14:0ACP) + 2 NADP+  (cytosol)

2. Fatty acid biosynthesis (n-C16:0)
   3 H+ + Malonyl-[acyl-carrier protein] + Myristoyl-ACP (n-C14:0ACP) + 2 NADPH -> Acyl carrier protein + CO2 + H2O + 2 NADP+ + Palmitoyl-ACP (n-C16:0ACP)  (cytosol)

3. Fatty acid biosynthesis (n-C18:1)
   2 H+ + Malonyl-[acyl-carrier protein] + NADPH + Palmitoyl-ACP (n-C16:0ACP) -> Acyl carrier protein + CO2 + H2O + NADP+ + Cis-octadec-11-enoyl-[acyl-carrier protein] (n-C18:1)  (cytosol)

Subsystem: Fatty acid synthesis